DNA replication in Rhodovastum atsumiense

Class: Genetic information processing. Proteins placed by automatic annotation (unreviewed entries).

Member: ribonucleoside-diphosphate reductase (EC 1.17.4.1). Genes: F1189_17195 (A0A5M6IRA3), F1189_17190 (A0A5M6ITP7)
  a 2'-deoxyribonucleoside 5'-diphosphate + [thioredoxin]-disulfide + H2O = a ribonucleoside 5'-diphosphate + [thioredoxin]-dithiol [RHEA:23252]
